Organism: Rosistilla carotiformis. Proteins placed by automatic annotation (unreviewed entries).

Other members. Genes: Poly24_20440 (A0A518JS32), arnA (Poly24_21880, A0A518JSF3)

Pathway: UDP-alpha-D-xylose biosynthesis (nucleotide-sugar biosynthesis) in Rosistilla carotiformis.
